Pathway: Monobactam biosynthesis - Sulfurovum mangrovi
KEGG pathway smab00261
Organism: Sulfurovum mangrovi (Prokaryotes > Bacteria > Campylobacterota > Sulfurovum)
Derived from the reference map by orthology, which does not show that the pathway is active here.
Class: Metabolism > Biosynthesis of other secondary metabolites

[Reactions]
* L-Aspartate => 4-Phospho-L-aspartate. ATP + L-Aspartate <=> ADP + 4-Phospho-L-aspartate (R00480, EC 2.7.2.4). Catalysed by aspartate kinase: LN246_02275, LN246_14905.
* Sulfate => Adenylyl sulfate. ATP + Sulfate <=> Diphosphate + Adenylyl sulfate (R00529, EC 2.7.7.4). Catalysed by sulfate adenylyltransferase: LN246_02535.
* Pyruvate + L-Aspartate 4-semialdehyde => (2S,4S)-4-Hydroxy-2,3,4,5-tetrahydrodipicolinate. L-Aspartate 4-semialdehyde + Pyruvate <=> (2S,4S)-4-Hydroxy-2,3,4,5-tetrahydrodipicolinate + H2O (R10147, EC 4.3.3.7). Catalysed by 4-hydroxy-tetrahydrodipicolinate synthase: dapA (LN246_03905).
* (2S,4S)-4-Hydroxy-2,3,4,5-tetrahydrodipicolinate => 2,3,4,5-Tetrahydrodipicolinate. 2,3,4,5-Tetrahydrodipicolinate + NAD+ + H2O <=> (2S,4S)-4-Hydroxy-2,3,4,5-tetrahydrodipicolinate + NADH + H+ (R04198, EC 1.17.1.8). Catalysed by 4-hydroxy-tetrahydrodipicolinate reductase: dapB (LN246_01415), dapB (LN246_13960).
* (2S,4S)-4-Hydroxy-2,3,4,5-tetrahydrodipicolinate => 2,3,4,5-Tetrahydrodipicolinate. 2,3,4,5-Tetrahydrodipicolinate + NADP+ + H2O <=> (2S,4S)-4-Hydroxy-2,3,4,5-tetrahydrodipicolinate + NADPH + H+ (R04199, EC 1.17.1.8). Catalysed by 4-hydroxy-tetrahydrodipicolinate reductase: dapB.

[Other genes on the map]
* LN246_09425: aspartate-semialdehyde dehydrogenase [K00133; EC 1.2.1.11]
